D-ribose degradation in Shewanella violacea DSS12

Class: Carbohydrate metabolism. Proteins placed by automatic annotation (unreviewed entries).

Sub-pathway: D-ribose 5-phosphate from beta-D-ribopyranose
Step 1 of 2: D-ribose pyranase (EC 5.4.99.62). Genes: rbsD (SVI_0631, D4ZG03)
  beta-D-ribopyranose = beta-D-ribofuranose [RHEA:25432]
Step 2 of 2: ribokinase (EC 2.7.1.15). Genes: rbsK (SVI_0635, D4ZG07)
  D-ribose + ATP = D-ribose 5-phosphate + ADP + H(+) [RHEA:13697]
